Organism: Salvia bowleyana
Source: MapMan bin assignment (PLAZA 5.0)

Genes assigned to this bin (1):
- SalBow5G1578

MapMan bin: Cell cycle organisation > germline development > male germ cell division > E3 ubiquitin protein ligase (APD)
Identifier: 13.7.1.4
Parent bin: Cell cycle organisation > germline development > male germ cell division
